One subsystem of EMBL GEMs Corynebacterium oculi NML 130210, a genome-scale metabolic model of Corynebacterium oculi NML 130210: 14 reactions and 15 genes.
The model file names no subsystems; reactions are grouped by the subsystem or pathway that their identifiers have in BiGG, VMH, KEGG or MetaCyc, so a group may be only a fragment of its pathway.

1. L-Lactate dehydrogenase (ubiquinone), EC 1.1.2.3
   L-Lactate + Ubiquinone-8 => Pyruvate + Ubiquinol-8  (cytosol)
   Genes: WP_055121459.1

2. Pyruvate oxidase
   H2O + Pyruvate + Ubiquinone-8 => Acetate + CO2 + Ubiquinol-8  (cytosol)
   Genes: WP_055123160.1

3. NADH dehydrogenase (ubiquinone-8 )
   H+ + NADH + Ubiquinone-8 => NAD+ + Ubiquinol-8  (cytosol)
   Genes: WP_055121935.1

4. NADPH Quinone Reductase (Ubiquinone-8)
   H+ + NADPH + Ubiquinone-8 => NADP+ + Ubiquinol-8  (cytosol)
   Genes: WP_055121859.1

5. QRr
   H+ + NADPH + Ubiquinone => NADP+ + Ubiquinol  (cytosol)
   Genes: WP_055122473.1

6. Thioredoxin reductase (NADPH), EC 1.8.1.9
   H+ + NADPH + Oxidized thioredoxin => NADP+ + Reduced thioredoxin  (cytosol)
   Genes: WP_055121632.1 or WP_055122564.1 or WP_055122615.1

7. CYO1a
   2 H+ [cytosol] + 2 Ferricytochrome c [cytosol] + Ubiquinol [cytosol] => 2 H+ [extracellular space] + 2 Ferrocytochrome c C42H53FeN8O6S2 [cytosol] + Ubiquinone [cytosol]
   Genes: WP_055121557.1 and WP_055121558.1 and WP_055121996.1

8. CYO1b
   0.5 O2 + 2 Ferrocytochrome c C42H53FeN8O6S2 => H2O + 2 Ferricytochrome c  (cytosol)
   Genes: WP_055121303.1 and WP_055121554.1 and WP_082422106.1 and WP_082422127.1

9. Dimethyl sulfoxide reductase (Demethylmenaquinol 8)
   2-Demethylmenaquinol 8 [cytosol] + Dimethyl sulfoxide [extracellular space] => 2-Demethylmenaquinone 8 [cytosol] + Dimethyl sulfide [extracellular space] + H2O [extracellular space]

10. NADH dehydrogenase (demethylmenaquinone-8 & 0 protons)
   2-Demethylmenaquinone 8 + H+ + NADH => 2-Demethylmenaquinol 8 + NAD+  (cytosol)
   Genes: WP_055121935.1

11. L-Lactate dehydrogenase (menaquinone), EC 1.1.2.3
   L-Lactate + Menaquinone 8 => Menaquinol 8 + Pyruvate  (cytosol)
   Genes: WP_055121459.1

12. Thiosulfate Dehydrogenase menaquinone 8  periplasm
   Menaquinol 8 [cytosol] + 2 H+ [periplasm] + Thiosulfate [periplasm] => 2 H+ [cytosol] + Menaquinone 8 [cytosol] + Hydrogen sulfide [periplasm] + Sulfite [periplasm]

13. NADH dehydrogenase (menaquinone-8 & 0 protons)
   H+ + Menaquinone 8 + NADH => Menaquinol 8 + NAD+  (cytosol)
   Genes: WP_055121935.1

14. Trithionate Reductase
   Menaquinol 8 [cytosol] + Trithionate [periplasm] => 4 H+ [cytosol] + Menaquinone 8 [cytosol] + Sulfite [periplasm] + Thiosulfate [periplasm]

Genes: WP_055121557.1, WP_055121558.1, WP_055121996.1, WP_055121303.1, WP_055121554.1, WP_082422106.1, WP_082422127.1, WP_055121459.1, WP_055121935.1, WP_055121859.1, WP_055123160.1, WP_055122473.1, WP_055121632.1, WP_055122564.1, WP_055122615.1

Subsystem: Oxidative Phosphorylation